Pathway: Protein export - Solea solea (common sole)
KEGG pathway ssoe03060
Organism: Solea solea (common sole) (Eukaryotes > Animals > Fishes > other Teleostei)
Projected from a reference pathway through KEGG orthologs, so not all of it need apply to this organism.
Class: Genetic Information Processing > Folding, sorting and degradation

The protein export is the active transport of proteins from the cytoplasm to the exterior of the cell, or to the periplasmic compartment in Gram-negative bacteria. The sec dependent pathway is the general protein export system that transports newly synthesized proteins into or across the cell membrane. The translocation channel is formed from a conserved trimeric membrane protein complex, called the Sec61/SecY complex. The twin-arginine translocation (Tat) pathway is another protein transport system that transports folded proteins in bacteria, archaea, and chloroplasts. Many Tat systems comprise three functionally different membrane proteins, TatA, TatB, and TatC, but TatA and TatE seem to have overlapping functions, with TatA having by far the more important role.

Genes
* get3 (131467516): (RefSeq) ATPase GET3 [K01551; EC 7.3.2.7, 7.3.-.-]
* srp14 (131444316): signal recognition particle subunit SRP14 [K03104]
* srp19 (131463508): signal recognition particle subunit SRP19 [K03105]
* srp54 (131445048): (RefSeq) signal recognition particle subunit SRP54 [K03106; EC 3.6.5.4]
* srp68 (131467371): signal recognition particle subunit SRP68 [K03107]
* srp72 (131472172): signal recognition particle subunit SRP72 [K03108]
* srp9 (131443226): signal recognition particle subunit SRP9 [K03109]
* oxa1l (131456777): YidC/Oxa1 family membrane protein insertase [K03217]
* sec61g (131470547): protein transport protein SEC61 subunit gamma and related proteins [K07342]
* sec61b (131471468): protein transport protein SEC61 subunit beta [K09481]
* hspa5 (131446506): (RefSeq) endoplasmic reticulum chaperone BiP [K09490; EC 5.6.1.10]
* sec63 (131443766): translocation protein SEC63 [K09540]
* immp1l (131459931): mitochondrial inner membrane protease subunit 1 [K09647; EC 3.4.21.-]
* immp2l (131470421): mitochondrial inner membrane protease subunit 2 [K09648; EC 3.4.21.-]
* sec61a1a (131461278): protein transport protein SEC61 subunit alpha [K10956]
* 131461279: protein transport protein SEC61 subunit alpha [K10956]
* srprb (131462442): signal recognition particle receptor subunit beta [K12272]
* sec62 (131471771): translocation protein SEC62 [K12275]
* spcs1 (131460578): signal peptidase complex subunit 1 [K12946; EC 3.4.-.-]
* spcs2 (131462156): signal peptidase complex subunit 2 [K12947; EC 3.4.-.-]
* spcs3 (131466657): signal peptidase complex subunit 3 [K12948; EC 3.4.-.-]
* sec11a (131459882): (RefSeq) signal peptidase complex catalytic subunit SEC11A [K13280; EC 3.4.21.89]
* srpra (131462571): signal recognition particle receptor subunit alpha [K13431]
* sgta (131465435): (RefSeq) small glutamine-rich tetratricopeptide repeat-containing protein alpha [K16365]
* get1 (131462605): (RefSeq) guided entry of tail-anchored proteins factor 1 [K22384]
* get4 (131448580): Golgi to ER traffic protein 4 [K23387]
* ubl4a (131463805): ubiquitin-like protein 4 [K23388]
* bag6 (131471085): large proline-rich protein BAG6 [K23390]
* tmem208 (131459143): (RefSeq) transmembrane protein 208 [K27164]
